A KEGG organism pathway
Organism: Chryseobacterium taklimakanense (Prokaryotes > Bacteria > Bacteroidota > Chryseobacterium)
Derived from the reference map by orthology, which does not show that the pathway is active here.

[Reactions]
L-Alanine <=> D-Alanine (R00401, EC 5.1.1.1). Catalysed by Alr-MurF fusion protein: alr (4412677_01641).
D-Alanine => D-Alanyl-D-alanine. ATP + 2 D-Alanine <=> ADP + Orthophosphate + D-Alanyl-D-alanine (R01150, EC 6.3.2.4). Catalysed by D-alanine-D-alanine ligase: ddl (4412677_01212).
D-Glutamate => UDP-N-acetylmuramoyl-L-alanyl-D-glutamate. ATP + UDP-N-acetylmuramoyl-L-alanine + D-Glutamate <=> ADP + Orthophosphate + UDP-N-acetylmuramoyl-L-alanyl-D-glutamate (R02783, EC 6.3.2.9). Catalysed by UDP-N-acetylmuramoylalanine--D-glutamate ligase: murD (4412677_01683).
N-Acetyl-D-glutamate <=> N-Acetyl-L-glutamate (R13097, EC 5.1.1.25). Catalysed by L-Ala-D/L-Glu epimerase / N-acetyl-D-glutamate racemase: ycjG (4412677_01447).
L-Glutamate <=> D-Glutamate (R00260, EC 5.1.1.3). Catalysed by glutamate racemase: racE_1 (4412677_01207), racE_2 (4412677_02203).
L-Ornithine <=> D-Ornithine (R00672, EC 5.1.1.12). Catalysed by ornithine racemase: 4412677_02486.
LL-2,6-Diaminoheptanedioate <=> meso-2,6-Diaminoheptanedioate (R02735, EC 5.1.1.7). Catalysed by diaminopimelate epimerase: dapF (4412677_00066).
meso-2,6-Diaminoheptanedioate => L-Lysine. meso-2,6-Diaminoheptanedioate <=> L-Lysine + CO2 (R00451, EC 4.1.1.20). Catalysed by diaminopimelate decarboxylase: lysA (4412677_01744).

This pathway is D-Amino acid metabolism - Chryseobacterium taklimakanense.
KEGG pathway ctak00470
Class: Metabolism > Metabolism of other amino acids
